A KEGG organism pathway
Organism: Myotis lucifugus (little brown bat) (Eukaryotes > Animals > Mammals > Chiroptera)
Projected from a reference pathway through KEGG orthologs, so not all of it need apply to this organism.

Interactions and regulation (reference wiring, genes placed by orthology)
CASP3 activates XKR8 group (XKR8, XKR9, XKR7, XKR4, XKR6).
CASP3 inhibits ATP8A2 group (ATP8A2, ATP8A1, ATP11A, ATP11B, ATP11C).
XKR8 group binds BSG/102421087 [BSG].
XKR8 group changes state to Phosphatidylserine.
Phosphatidylserine binds 102437978 [MFGE8], GAS6, PROS1, TIMD4 group (TIMD4, HAVCR2, 102434389 [HAVCR1], 102442236 [HAVCR1], 106694411 [HAVCR1]), AGER and STAB1/STAB2.
102437978 [MFGE8] binds ITGAV.
ITGAV binds ITGB3/ITGB5.
ITGB3/ITGB5 binds PTK2.
PTK2 phosphorylates BCAR1.
BCAR1 binds CRKL/CRK.
CRKL/CRK activates 102416933 [DOCK1]/102443158 [DOCK1] by binding.
102416933 [DOCK1]/102443158 [DOCK1] activates RAC1.
RAC1 activates ABCA1.
GAS6 binds MERTK, AXL and TYRO3.
MERTK indirectly activates MAPK1/MAPK3.
MAPK1/MAPK3 indirectly induces expression of PTGS2 and ATP2A1/ATP2A2/ATP2A3.
PTGS2 indirectly activates Prostaglandin E2.
Prostaglandin E2 activates PTGER2/PTGER4.
PTGER2/PTGER4 indirectly activates CREB1.
CREB1 induces expression of TGFB1.
ATP2A1/ATP2A2/ATP2A3 indirectly inhibits CAMK2G/CAMK2A/102428043 [CAMK2].
CAMK2G/CAMK2A/102428043 [CAMK2] phosphorylates MAPK14/102438914 [P38].
MAPK14/102438914 [P38] phosphorylates MAPKAPK2.
MAPKAPK2 changes state to ALOX5 (phosphorylation).
AXL binds ELMO1.
ELMO1 binds 102416933 [DOCK1]/102443158 [DOCK1].
TYRO3 binds ELMO1.
PROS1 binds MERTK and TYRO3.
TIMD4 group activates RAC1.
AGER binds RAC1.
STAB1/STAB2 binds GULP1/102432844 [GULP1].
GULP1/102432844 [GULP1] activates RAC1.
ATP8A2 group binds CDC50A/CDC50B/102426071 [TMEM30].
ATP8A2 group changes state to Phosphatidylserine.
ATP binds P2RY2/P2RY6/P2RY12.
UTP binds P2RY2/P2RY6/P2RY12.
Sphingosine 1-phosphate binds S1PR1.
S1PR1 activates NFATC2 group (NFATC2, NFATC1, NFATC3, NFATC4).
NFATC2 group induces expression of HIF1A/ARNT.
HIF1A/ARNT induces expression of EPO.
EPO binds EPOR.
EPOR activates JAK2.
JAK2 phosphorylates MAPK1/MAPK3.
MAPK1/MAPK3 activates CEBPB.
CEBPB induces expression of PPARG.
PPARG binds RXRA.
PPARG induces expression of MERTK, GAS6, 102437978 [MFGE8] and CD36.
THBS1 binds CD36.
CD36 indirectly activates MAP2K1/MAP2K2.
MAP2K1/MAP2K2 phosphorylates MAPK1/MAPK3.
ANO6 group (ANO6, ANO3, ANO4, ANO5, ANO7) changes state to Phosphatidylserine.
CALR binds C1QA/C1QB/C1QC.
C1QA/C1QB/C1QC binds SCARF1.
SCARF1 binds GULP1/102432844 [GULP1].
CD47/102419199 [CD47]/111826311 [CD47] binds SIRPA group (SIRPA, 102432210 [SIRPA_B1_G], 102435827 [SIRPA_B1_G], 111822992 [SIRPA_B1_G], 111826193 [SIRPA_B1_G]).
SIRPA group activates PTPN6, PTPN11, 102442143 [SIGLEC10] and PECAM1.
102442143 [SIGLEC10] activates PTPN6 and PTPN11.
PECAM1 activates PTPN6.
PECAM1 binds PECAM1.
CX3CR1 indirectly induces expression of MERTK.
ADAM17/ADAM10/ADAM9 inhibits MERTK.
MEGF11/MEGF10 binds C1QA/C1QB/C1QC and GULP1/102432844 [GULP1].
RAB5A/RAB5B/RAB5C binds TGFBRAP1 group (TGFBRAP1, VPS8, VPS11, VPS16, VPS18, VPS33A).
S-Adenosyl-L-methionine activates DNMT3A.
DNMT3A indirectly inhibits DUSP5 group (DUSP5, DUSP4, DUSP16, DUSP7, DUSP2).
DUSP5 group inhibits MAPK1/MAPK3.
NAD+ activates SIRT1.
SIRT1 activates 102436527 [PBX1].
102436527 [PBX1] induces expression of IL10.
SLC66A1 changes state to L-Arginine.
VPS11 group (VPS11, VPS16, VPS18, VPS33A, VPS39, VPS41) binds RAB7A/RAB7B.
LIPA activates NR1H3/NR1H2 and PPARD/PPARG.
NR1H3/NR1H2 induces expression of 102421516 [ALOX15] group (102421516 [ALOX15], 102421821 [ALOX15], 102427209 [ALOX15], 102427827 [ALOX15], 102433865 [ALOX15], 106694362 [ALOX15]), ABCA1 and TGFB1.
PLA2G15 activates PPARD/PPARG.

Genes
102433574: LOW QUALITY PROTEIN: cytochrome b-c1 complex subunit Rieske, mitochondrial-like [K00411; EC 7.1.1.8]
102421516: arachidonate 15-lipoxygenase [K00460; EC 1.13.11.33]
102421821: arachidonate 15-lipoxygenase-like [K00460; EC 1.13.11.33]
102427209: arachidonate 15-lipoxygenase-like [K00460; EC 1.13.11.33]
102427827: arachidonate 15-lipoxygenase-like [K00460; EC 1.13.11.33]
102433865: arachidonate 15-lipoxygenase-like [K00460; EC 1.13.11.33]
106694362: arachidonate 15-lipoxygenase-like [K00460; EC 1.13.11.33]
ALOX5 (102418693): arachidonate 5-lipoxygenase [K00461; EC 1.13.11.34]
LIPA (102424635): lysosomal acid lipase/cholesteryl ester hydrolase [K01052; EC 3.1.1.13]
102430049: caspase-1-like [K01370; EC 3.4.22.36]
ARG1 (102428433): arginase-1 [K01476; EC 3.5.3.1]
ARG2 (102430627): arginase-2, mitochondrial isoform X1 [K01476; EC 3.5.3.1]
ODC1 (102427481): ornithine decarboxylase isoform X1 [K01581; EC 4.1.1.17]
102435504: ornithine decarboxylase-like isoform X1 [K01581; EC 4.1.1.17]
102437070: antizyme inhibitor 2-like [K01581; EC 4.1.1.17]
102438571: antizyme inhibitor 2-like isoform X1 [K01581; EC 4.1.1.17]
102438869: antizyme inhibitor 2-like [K01581; EC 4.1.1.17]
102439533: ornithine decarboxylase-like [K01581; EC 4.1.1.17]
111823269: antizyme inhibitor 2-like [K01581; EC 4.1.1.17]
CASP3 (102438419): caspase-3 isoform X3 [K02187; EC 3.4.22.56]
PANX1 (102425348): pannexin 1 [K03443]
PROS1 (102418457): protein S [K03908]
C1QA (102439882): complement C1q subcomponent subunit A [K03986]
C1QB (102440713): complement C1q subcomponent subunit B [K03987]
C1QC (102440197): complement C1q subcomponent subunit C [K03988]
CX3CR1 (102418175): CX3C chemokine receptor 1 [K04192]
PTGER2 (102442700): prostaglandin E2 receptor EP2 subtype [K04259]
PTGER4 (102437889): prostaglandin E2 receptor EP4 subtype [K04261]
P2RY2 (102435347): P2Y purinoceptor 2 [K04269]
P2RY6 (102425749): P2Y purinoceptor 6 [K04272]
S1PR1 (102436206): sphingosine 1-phosphate receptor 1 [K04288]
P2RY12 (102427451): P2Y purinoceptor 12 [K04298]
MAP2K1 (102417411): dual specificity mitogen-activated protein kinase kinase 1 isoform X2 [K04368; EC 2.7.12.2]
MAP2K2 (102423748): dual specificity mitogen-activated protein kinase kinase 2 [K04369; EC 2.7.12.2]
MAPK1 (102417755): mitogen-activated protein kinase 1 [K04371; EC 2.7.11.24]
MAPK3 (102422236): mitogen-activated protein kinase 3 [K04371; EC 2.7.11.24]
RAC1 (102435667): ras-related C3 botulinum toxin substrate 1 isoform X1 [K04392]
CASP7 (102430193): caspase-7 isoform X1 [K04397; EC 3.4.22.60]
CRKL (102420269): crk-like protein isoform X1 [K04438]
CRK (102440736): adapter molecule crk isoform X1 [K04438]
MAPK14 (102437934): mitogen-activated protein kinase 14 isoform X1 [K04441; EC 2.7.11.24]
102438914: mitogen-activated protein kinase 12 [K04441; EC 2.7.11.24]
MAPKAPK2 (102430855): MAP kinase-activated protein kinase 2 isoform X1 [K04443; EC 2.7.11.1]
NFATC1 (102428507): nuclear factor of activated T-cells, cytoplasmic 1 [K04446]
JAK2 (102420466): LOW QUALITY PROTEIN: tyrosine-protein kinase JAK2 [K04447; EC 2.7.10.2]
DUSP5 (102422669): dual specificity protein phosphatase 5 [K04459; EC 3.1.3.16, 3.1.3.48]
DUSP4 (102428242): dual specificity protein phosphatase 4 isoform X1 [K04459; EC 3.1.3.16, 3.1.3.48]
DUSP16 (102428335): dual specificity protein phosphatase 16 isoform X1 [K04459; EC 3.1.3.16, 3.1.3.48]
DUSP7 (102429475): dual specificity protein phosphatase 7 [K04459; EC 3.1.3.16, 3.1.3.48]
DUSP2 (102437122): LOW QUALITY PROTEIN: dual specificity protein phosphatase 2 [K04459; EC 3.1.3.16, 3.1.3.48]
PPARD (102434857): peroxisome proliferator-activated receptor delta [K04504]
CAMK2G (102427134): calcium/calmodulin-dependent protein kinase type II subunit gamma isoform X5 [K04515; EC 2.7.11.17]
102428043: LOW QUALITY PROTEIN: calcium/calmodulin-dependent protein kinase type II subunit delta-like [K04515; EC 2.7.11.17]
CAMK2A (102440347): calcium/calmodulin-dependent protein kinase type II subunit alpha isoform X1 [K04515; EC 2.7.11.17]
SPHK1 (102421251): sphingosine kinase 1 isoform X2 [K04718; EC 2.7.1.91]
SPHK2 (102434379): LOW QUALITY PROTEIN: sphingosine kinase 2 [K04718; EC 2.7.1.91]
EPOR (102441273): LOW QUALITY PROTEIN: erythropoietin receptor [K05079]
AXL (102426863): tyrosine-protein kinase receptor UFO [K05115; EC 2.7.10.1]
TYRO3 (102421584): tyrosine-protein kinase receptor TYRO3 isoform X3 [K05116; EC 2.7.10.1]
MERTK (102425520): tyrosine-protein kinase Mer [K05117; EC 2.7.10.1]
EPO (102419335): erythropoietin isoform X1 [K05437]
IL10 (102431174): interleukin-10 [K05443]
GAS6 (102434336): growth arrest-specific 6 [K05464]
ABCA1 (102428362): ATP-binding cassette sub-family A member 1 [K05641]
PTPN6 (102431735): LOW QUALITY PROTEIN: tyrosine-protein phosphatase non-receptor type 6 [K05697; EC 3.1.3.48]
PTK2 (102442955): focal adhesion kinase 1 isoform X1 [K05725; EC 2.7.10.2]
BCAR1 (102431239): breast cancer anti-estrogen resistance protein 1 isoform X2 [K05726]
ATP2A1 (102431228): sarcoplasmic/endoplasmic reticulum calcium ATPase 1 isoform X1 [K05853; EC 7.2.2.10]
ATP2A2 (102434429): sarcoplasmic/endoplasmic reticulum calcium ATPase 2 isoform X1 [K05853; EC 7.2.2.10]
ATP2A3 (102438797): LOW QUALITY PROTEIN: sarcoplasmic/endoplasmic reticulum calcium ATPase 3 [K05853; EC 7.2.2.10]
CREB1 (102428529): cyclic AMP-responsive element-binding protein 1 isoform X1 [K05870]
ADAM17 (102425078): disintegrin and metalloproteinase domain-containing protein 17 isoform X1 [K06059; EC 3.4.24.86]
PLA2G15 (102427164): group XV phospholipase A2 [K06129; EC 3.1.1.5]
CD36 (102430938): platelet glycoprotein 4 [K06259]
102419199: leukocyte surface antigen CD47-like [K06266]
CD47 (102439326): leukocyte surface antigen CD47 isoform X1 [K06266]
111826311: leukocyte surface antigen CD47-like [K06266]
PECAM1 (102418361): platelet endothelial cell adhesion molecule isoform X1 [K06471]
ITGAV (102439153): integrin alpha-V [K06487]
ITGB3 (102421777): integrin beta-3 [K06493]
102421087: basigin-like [K06535]
BSG (102427574): basigin isoform X2 [K06535]
SIRPA (102431888): tyrosine-protein phosphatase non-receptor type substrate 1 isoform X2 [K06551]
102432210: signal-regulatory protein beta-1 [K06551]
102435827: signal-regulatory protein beta-1-like [K06551]
111822992: signal-regulatory protein beta-1-like [K06551]
111826193: signal-regulatory protein beta-1-like [K06551]
ITGB5 (102424308): LOW QUALITY PROTEIN: integrin beta-5 [K06588]
ADAM10 (102442016): disintegrin and metalloproteinase domain-containing protein 10 [K06704; EC 3.4.24.81]
102442143: sialic acid binding Ig-like lectin 10 [K06749]
ADAM9 (102425313): disintegrin and metalloproteinase domain-containing protein 9 [K06834; EC 3.4.24.-]
PTPN11 (102420806): tyrosine-protein phosphatase non-receptor type 11 [K07293; EC 3.1.3.48]
SLC2A1 (102424587): solute carrier family 2, facilitated glucose transporter member 1 isoform X1 [K07299]
RAB14 (102416874): ras-related protein Rab-14 isoform X1 [K07881]
RAB5A (102439178): ras-related protein Rab-5A isoform X1 [K07887]
RAB5B (102439986): ras-related protein Rab-5B [K07888]
RAB5C (102427535): ras-related protein Rab-5C isoform X1 [K07889]
RAB7A (102429812): ras-related protein Rab-7a isoform X1 [K07897; EC 3.6.5.2]
RAB7B (102425992): ras-related protein Rab-7b isoform X1 [K07898]
RAB17 (102419974): ras-related protein Rab-17 [K07909]
CALR (102438377): calreticulin [K08057]
SLC16A1 (102438417): monocarboxylate transporter 1 isoform X1 [K08179]
HIF1A (102436791): hypoxia-inducible factor 1-alpha isoform X1 [K08268]
RXRA (102430829): retinoic acid receptor RXR-alpha [K08524]
PPARG (102435787): peroxisome proliferator-activated receptor gamma isoform X1 [K08530]
NR1H2 (102428986): liver X receptor beta [K08535]
NR1H3 (102423593): liver X receptor alpha [K08536]
CPT1A (102422266): carnitine O-palmitoyltransferase 1, liver isoform [K08765; EC 2.3.1.21]
ARNT (102440721): aryl hydrocarbon receptor nuclear translocator isoform X1 [K09097]
102436527: pre-B-cell leukemia transcription factor 1 [K09355]
CEBPB (102418796): CCAAT/enhancer binding protein (C/EBP), beta [K10048]
CH25H (102425166): cholesterol 25-hydroxylase [K10223; EC 1.14.99.38]
SIRT1 (102421566): NAD-dependent protein deacetylase sirtuin-1 [K11411; EC 2.3.1.286]
PTGS2 (102423775): prostaglandin G/H synthase 2 [K11987; EC 1.14.99.1]
ELMO1 (102420619): engulfment and cell motility protein 1 [K12366]
SGK1 (102421134): serine/threonine-protein kinase Sgk1 [K13302; EC 2.7.11.1]
TGFB1 (102435068): transforming growth factor beta-1 [K13375]
102416933: dedicator of cytokinesis protein 1 [K13708]
102443158: LOW QUALITY PROTEIN: dedicator of cytokinesis protein 1 [K13708]
ATP8A2 (102421479): phospholipid-transporting ATPase IB isoform X1 [K14802; EC 7.6.2.1]
ATP8A1 (102436651): LOW QUALITY PROTEIN: phospholipid-transporting ATPase IA [K14802; EC 7.6.2.1]
PLA2G6 (102428839): 85/88 kDa calcium-independent phospholipase A2 isoform X1 [K16343; EC 3.1.1.4]
THBS1 (102441094): thrombospondin-1 [K16857]
102437978: lactadherin [K17253]
NFATC2 (102441857): LOW QUALITY PROTEIN: nuclear factor of activated T-cells, cytoplasmic 2 [K17332]
NFATC3 (102426111): nuclear factor of activated T-cells, cytoplasmic 3 isoform X1 [K17333]
NFATC4 (102417139): nuclear factor of activated T-cells, cytoplasmic 4 [K17334]
DNMT3A (102441124): DNA (cytosine-5)-methyltransferase 3A [K17398; EC 2.1.1.37]
STAB2 (102421322): stabilin-2 [K19013]
STAB1 (102422787): stabilin-1 [K19020]
ANO5 (102435657): LOW QUALITY PROTEIN: anoctamin-5 [K19480]
ANO3 (102438321): anoctamin-3 [K19498]
ANO4 (102430063): anoctamin-4 [K19499]
ANO6 (102419608): anoctamin-6 isoform X3 [K19500]
ANO7 (102437751): anoctamin-7 [K19501]
CPT1B (102424376): carnitine O-palmitoyltransferase 1, muscle isoform isoform X1 [K19523; EC 2.3.1.21]
102423886: carnitine O-palmitoyltransferase 1, brain isoform [K19524; EC 2.3.1.21]
AGER (102432909): advanced glycosylation end product-specific receptor [K19722]
TGFBRAP1 (102442908): transforming growth factor-beta receptor-associated protein 1 isoform X2 [K20177]
VPS8 (102439489): vacuolar protein sorting-associated protein 8 homolog isoform X1 [K20178]
VPS11 (102421045): vacuolar protein sorting-associated protein 11 homolog isoform X2 [K20179]
VPS16 (102431602): LOW QUALITY PROTEIN: vacuolar protein sorting-associated protein 16 homolog [K20180]
VPS18 (102438116): vacuolar protein sorting-associated protein 18 homolog isoform X2 [K20181]
VPS33A (102431431): vacuolar protein sorting-associated protein 33A isoform X2 [K20182]
VPS39 (102421179): vam6/Vps39-like protein isoform X4 [K20183]
VPS41 (102433114): vacuolar protein sorting-associated protein 41 homolog [K20184]
102434389: hepatitis A virus cellular receptor 1-like [K20413]
102442236: hepatitis A virus cellular receptor 1-like [K20413]
106694411: hepatitis A virus cellular receptor 1 homolog isoform X1 [K20413]
HAVCR2 (102440891): hepatitis A virus cellular receptor 2 isoform X2 [K20414]
102432844: PTB domain-containing engulfment adapter protein 1-like [K23285]
GULP1 (102434221): PTB domain-containing engulfment adapter protein 1 [K23285]
SLC66A1 (102427658): solute carrier family 66 (lysosomal lysine-arginine transporter), member 1 [K23678]
MEGF11 (102421896): LOW QUALITY PROTEIN: multiple epidermal growth factor-like domains protein 11 [K24068]
MEGF10 (102440112): multiple epidermal growth factor-like domains protein 10 [K24068]
SCARF1 (102439042): scavenger receptor class F member 1 isoform X1 [K24318]
XKR7 (102417708): XK-related protein 4/6/7 [K26811]
XKR4 (102428342): XK-related protein 4/6/7 [K26811]
XKR6 (102432251): XK-related protein 4/6/7 [K26811]
XKR8 (102428923): XK-related protein 8 [K26813]
XKR9 (102440049): XK-related protein 9 [K26814]
ATP11A (102423562): probable phospholipid-transporting ATPase IH [K26934; EC 7.6.2.1]
ATP11B (102424779): probable phospholipid-transporting ATPase IF isoform X1 [K26934; EC 7.6.2.1]
ATP11C (102428216): phospholipid-transporting ATPase IG isoform X1 [K26934; EC 7.6.2.1]
CDC50A (102422078): cell cycle control protein 50 [K26935]
102426071: cell cycle control protein 50 [K26935]
CDC50B (102437908): cell cycle control protein 50 [K26935]
TIMD4 (102434704): T-cell immunoglobulin and mucin domain-containing protein 4 [K26936]

This pathway is Efferocytosis - Myotis lucifugus (little brown bat).
KEGG pathway mlf04148
Class: Cellular Processes > Transport and catabolism
